alpha-Linolenic acid metabolism - Kwoniella pini
KEGG pathway kpin00592
Organism: Kwoniella pini (Eukaryotes > Fungi > Basidiomycetes > Tremellomycetes)
Genes are placed on KEGG's reference pathway by orthology. The organism may not use every step.
Class: Metabolism > Lipid metabolism

Reactions
  OPC8-CoA => trans-2-Enoyl-OPC8-CoA. OPC8-CoA + FAD <=> trans-2-Enoyl-OPC8-CoA + FADH2 (R07888, EC 1.3.3.6). Catalysed by acyl-CoA oxidase: I206_105171 (30172288).
  3-Oxo-OPC8-CoA => OPC6-CoA. OPC6-CoA + Acetyl-CoA <=> CoA + 3-Oxo-OPC8-CoA (R07891, EC 2.3.1.16). Catalysed by acetyl-CoA acyltransferase 1: I206_101196 (30168496).
  OPC6-CoA => trans-2-Enoyl-OPC6-CoA. OPC6-CoA + FAD <=> trans-2-Enoyl-OPC6-CoA + FADH2 (R07892, EC 1.3.3.6). Catalysed by acyl-CoA oxidase: I206_105171.
  3-Oxo-OPC6-CoA => OPC4-CoA. OPC4-CoA + Acetyl-CoA <=> CoA + 3-Oxo-OPC6-CoA (R07895, EC 2.3.1.16). Catalysed by acetyl-CoA acyltransferase 1: I206_101196.
  OPC4-CoA => trans-2-Enoyl-OPC4-CoA. OPC4-CoA + FAD <=> trans-2-Enoyl-OPC4-CoA + FADH2 (R07896, EC 1.3.3.6). Catalysed by acyl-CoA oxidase: I206_105171.
  3-Oxo-OPC4-CoA => (+)-7-Isojasmonic acid CoA. (+)-7-Isojasmonic acid CoA + Acetyl-CoA <=> CoA + 3-Oxo-OPC4-CoA (R07899, EC 2.3.1.16). Catalysed by acetyl-CoA acyltransferase 1: I206_101196.
